Organism: Arenibacter aquaticus. Proteins placed by automatic annotation (unreviewed entries).

Sub-pathway: L-tryptophan from chorismate
Step 2 of 5: anthranilate phosphoribosyltransferase (EC 2.4.2.18). Genes: trpD (EHW67_15115, A0A430K105)
  N-(5-phospho-beta-D-ribosyl)anthranilate + diphosphate = 5-phospho-alpha-D-ribose 1-diphosphate + anthranilate [RHEA:11768]
Step 3 of 5: phosphoribosylanthranilate isomerase (EC 5.3.1.24). Genes: trpF (EHW67_15125, A0A430K108)
  N-(5-phospho-beta-D-ribosyl)anthranilate = 1-(2-carboxyphenylamino)-1-deoxy-D-ribulose 5-phosphate [RHEA:21540]
Step 4 of 5: indole-3-glycerol-phosphate synthase (EC 4.1.1.48). Genes: trpC (EHW67_15120, A0A430K0M0)
  1-(2-carboxyphenylamino)-1-deoxy-D-ribulose 5-phosphate + H(+) = (1S,2R)-1-C-(indol-3-yl)glycerol 3-phosphate + CO2 + H2O [RHEA:23476]
Step 5 of 5: tryptophan synthase (EC 4.2.1.20). Genes: trpB (EHW67_15130, A0A3S0ACW3), trpB (EHW67_16285, A0A3S0D2R0), trpA (EHW67_15135, A0A430K0E9)
  (1S,2R)-1-C-(indol-3-yl)glycerol 3-phosphate + L-serine = D-glyceraldehyde 3-phosphate + L-tryptophan + H2O [RHEA:10532]

Pathway: L-tryptophan biosynthesis (amino-acid biosynthesis) in Arenibacter aquaticus.
